PlantSEED subsystem: D-mannitol and D-mannose degradation

Organism: Zea mays. PlantSEED functional roles with their genes and reactions; genes were assigned by protein similarity to curated Arabidopsis enzymes.

Hexokinase (EC 2.7.1.1)
  genes: LOC103650768 (GRMZM2G068913_P01), LOC103636300 (GRMZM2G467069_P03), LOC100285932 (GRMZM2G046686_P01), GRMZM2G340774_P01, LOC100279587 (GRMZM2G171373_P01), LOC100170246 (GRMZM2G432801_P01), LOC542510 (GRMZM2G058745_P01), LOC100192075 (GRMZM2G104081_P01), LOC103651223 (GRMZM5G856653_P01), LOC100283735 (GRMZM2G051806_P01)
  ATP + beta-D-Glucose <=> ADP + H+ + beta-D-Glucose 6-phosphate
  ATP + MANNOSE <=> ADP + H+ + D-mannose-6-phosphate
  ATP + alpha-D-Galactose <=> ADP + H+ + D-Galactose 1-phosphate
  ATP + alpha-D-Glucose <=> ADP + H+ + alpha-D-Glucose 6-phosphate
  ATP + beta-D-Fructose <=> ADP + H+ + beta-D-Fructose 6-phosphate
Mannose-6-phosphate isomerase (EC 5.3.1.8)
  genes: LOC100272600 (GRMZM2G121066_P01), LOC100281365 (GRMZM2G456471_P01)
  D-mannose-6-phosphate <=> beta-D-Fructose 6-phosphate

Class: Carbohydrates

MetaCyc pathways covered: D-mannose degradation; mannitol degradation II